Aromatic Compounds Degradation, B Ketoadipate pathway in Sporomusa acidovorans Mol
Subsystem of EMBL GEMs Sporomusa acidovorans Mol, a genome-scale metabolic model of Sporomusa acidovorans Mol. It holds 5 reactions and 2 genes.
The model file names no subsystems; reactions are grouped by the subsystem or pathway that their identifiers have in BiGG, VMH, KEGG or MetaCyc, so a group may be only a fragment of its pathway.

1. Catechol 1,2-dioxygenase;, EC 1.13.11.1
   O2 + Catechol => 2 H+ + Cis,cis-Muconate  (cytosol)

2. Muconate cycloisomerase, EC 5.5.1.1
   H+ + Cis,cis-Muconate <=> Mucolactone  (cytosol)
   Genes: WP_093797596.1

3. Mucolactone isomerase, EC 5.3.3.4
   Mucolactone <=> 5-Oxo-4,5-dihydrofuran-2-acetate  (cytosol)

4. 3-oxoadipate enol-lactone hydrolase, EC 3.1.1.24
   H2O + 5-Oxo-4,5-dihydrofuran-2-acetate => H+ + 3-Oxoadipate  (cytosol)
   Genes: WP_093796268.1

5. 3-oxoadipate CoA-transferase, EC 2.8.3.6
   Succinyl-CoA + 3-Oxoadipate => 3-Oxoadipyl-CoA + Succinate  (cytosol)

Genes: WP_093797596.1, WP_093796268.1